RNA processing > pre-mRNA splicing > U2-type-intron-specific major spliceosome > U2 small nuclear ribonucleoprotein particle (snRNP) > splicing factor 3A complex
Triticum aestivum, MapMan bin assignment (PLAZA 5.0)

Identifier: 16.2.1.2.3
Parent bin: RNA processing > pre-mRNA splicing > U2-type-intron-specific major spliceosome > U2 small nuclear ribonucleoprotein particle (snRNP)
Child terms with annotated genes: RNA processing > pre-mRNA splicing > U2-type-intron-specific major spliceosome > U2 small nuclear ribonucleoprotein particle (snRNP) > splicing factor 3A complex > component SF3A1 (5); RNA processing > pre-mRNA splicing > U2-type-intron-specific major spliceosome > U2 small nuclear ribonucleoprotein particle (snRNP) > splicing factor 3A complex > component SF3A2 (3); RNA processing > pre-mRNA splicing > U2-type-intron-specific major spliceosome > U2 small nuclear ribonucleoprotein particle (snRNP) > splicing factor 3A complex > component SF3A3 (6)

RNA processing > pre-mRNA splicing > U2-type-intron-specific major spliceosome > U2 small nuclear ribonucleoprotein particle (snRNP) > splicing factor 3A complex > component SF3A1 (5):
LOC123069635 TraesCS3B03G0514500 LOC123072629 LOC123080815 LOC123063528

RNA processing > pre-mRNA splicing > U2-type-intron-specific major spliceosome > U2 small nuclear ribonucleoprotein particle (snRNP) > splicing factor 3A complex > component SF3A2 (3):
LOC123085362 LOC123092677 LOC123097981

RNA processing > pre-mRNA splicing > U2-type-intron-specific major spliceosome > U2 small nuclear ribonucleoprotein particle (snRNP) > splicing factor 3A complex > component SF3A3 (6):
LOC123061862, LOC123070555, LOC123078965, LOC123147659, LOC123158162, LOC123164330
